FAD biosynthesis in Desulforamulus aeronauticus DSM 10349

Class: Cofactor biosynthesis. Proteins placed by automatic annotation (unreviewed entries).

Sub-pathway: FAD from FMN
Step 1 of 1: FAD synthase (EC 2.7.7.2); riboflavin kinase (EC 2.7.1.26). Genes: SAMN02745123_02610 (A0A1M6U6X5)
  FMN + ATP + H(+) = FAD + diphosphate [RHEA:17237]
  riboflavin + ATP = FMN + ADP + H(+) [RHEA:14357]
